Receptor: LOC100194169
Organism: Zea mays

Ligands in cell-cell communication lists:
1. A0A317Y9G5: listed by PlantPhoneDB; from orthologs
2. LOC103631704: listed by PlantPhoneDB; from orthologs